Bacterial secretion system - Pseudorhizobium flavum
KEGG pathway rfv03070
Organism: Pseudorhizobium flavum (Prokaryotes > Bacteria > Alphaproteobacteria > Pseudorhizobium)
Genes are placed on KEGG's reference pathway by orthology. The organism may not use every step.
Only part of this genome's gene assignments is listed here.
Class: Environmental Information Processing > Membrane transport

## Genes
- RFYW14_03290: preprotein translocase subunit SecA [K03070; EC 7.4.2.8]
- RFYW14_01558: preprotein translocase subunit SecY [K03076]
- RFYW14_03446: signal recognition particle protein [K03106; EC 3.6.5.4]
- RFYW14_04121: Ti-type conjugative transfer system protein TraG [K03205; EC 7.4.2.8]
- RFYW14_04221: conjugal transfer protein TraG [K03205; EC 7.4.2.8]
- RFYW14_04472: Ti-type conjugative transfer system protein TraG [K03205; EC 7.4.2.8]
- RFYW14_04636: conjugal transfer protein TraG [K03205; EC 7.4.2.8]
